MapMan bin: Protein modification > phosphorylation > protein serine/threonine phosphatase superfamily
Species: Selaginella moellendorffii
Database: MapMan bin assignment (PLAZA 5.0)
Identifier: 18.4.25
Parent bin: Protein modification > phosphorylation
Child terms with annotated genes: Protein modification > phosphorylation > protein serine/threonine phosphatase superfamily > PPP Fe-Zn-dependent phosphatase families (26); Protein modification > phosphorylation > protein serine/threonine phosphatase superfamily > PPM/PP2C Mn/Mg-dependent phosphatase families (24)

Protein modification > phosphorylation > protein serine/threonine phosphatase superfamily > PPP Fe-Zn-dependent phosphatase families (26):
SMO117G0339, SMO118G0294, SMO141G0301, SMO144G0049, SMO144G0104, SMO145G0297, SMO146G0187, SMO146G0290, SMO172G0056, SMO172G0168, SMO174G0063, SMO301G0033, SMO304G0050, SMO331G0044, SMO331G0051, SMO337G0117, SMO347G0046, SMO347G0315, SMO347G0621, SMO348G0067, SMO351G0357, SMO352G0091, SMO358G0530, SMO358G0670, SMO358G0735,
SMO364G0342

Protein modification > phosphorylation > protein serine/threonine phosphatase superfamily > PPM/PP2C Mn/Mg-dependent phosphatase families (24):
SMO141G0194, SMO334G0019, SMO169G0305, SMO361G0813, SMO356G0582, SMO164G0078, SMO271G0124, SMO351G0080, SMO238G0022, SMO141G0278, SMO141G0016, SMO356G0494, SMO164G0142, SMO119G0258, SMO196G0151, SMO367G0646, SMO337G0031, SMO337G0065, SMO116G0355, SMO347G0274, SMO361G0134, SMO339G0072, SMO334G0129, SMO200G0169
